L-alanine degradation via transaminase pathway in Asarcornis scutulata

Class: Amino-acid degradation. Proteins placed by automatic annotation (unreviewed entries).

Sub-pathway: pyruvate from L-alanine
Step 1 of 1: alanine transaminase (EC 2.6.1.2). Genes: Gpt2 (ASASCU_R10774, A0A7K7KQS5)
  L-alanine + 2-oxoglutarate = pyruvate + L-glutamate [RHEA:19453]
